mmsyn_V5_bmb_sw_exnh3_13 (SystemsBioinformatics/ecmtool): genome-scale metabolic model of synthetic bacterium JCVI-Syn3A
File mmsyn_sm09.xml in the GitHub repository SystemsBioinformatics/ecmtool.

The model has 278 reactions, 261 metabolites and 147 genes. Metabolites by compartment: cytosol 197, extracellular space 64.
The model file names no subsystems; reactions are grouped by the subsystem or pathway that their identifiers have in BiGG, VMH, KEGG or MetaCyc, so a group may be only a fragment of its pathway.

Subsystems (reactions, genes):
- Exchange and demand reactions: 65, 0
- Reactions with no subsystem: 54, 41
- Transport: 43, 41
- Nucleotide Salvage Pathway: 31, 15
- Transport, extracellular: 21, 6
- tRNA charging: 19, 20
- Glycolysis / Gluconeogenesis: 10, 10
- Alternate Carbon Metabolism: 6, 4
- Pentose phosphate pathway: 5, 3
- Cofactor and Prosthetic Group Biosynthesis: 4, 3
- Pyruvate metabolism: 2, 2
- Oxidative Phosphorylation: 2, 3
- Pyrimidine metabolism: 2, 2
- Folate Metabolism: 2, 2
- Histidine metabolism: 1, 1
- Anaplerotic Reactions: 1, 1
- Purine metabolism: 1, 2
- Purine and Pyrimidine Biosynthesis: 1, 1
- Vitamins and Cofactor Biosynthesis: 1, 2
- Cysteine Metabolism: 1, 1
- Cell Wall/Membrane/Envelope Metabolism: 1, 1
- Galactose metabolism: 1, 1
- Cell Envelope Biosynthesis: 1, 1
- Glutamate metabolism: 1, 3
- tRNA Metabolism: 1, 1
- Glycine, serine, alanine, and threonine metabolism: 1, 1

Biomass reaction BIOMASS: 0.022954 1,2-diacylglycerol + 2.1e-05 Acyl carrier protein + 0.001776 DNA + 0.005039 RNA + 0.008658 L-Alanine + 0.002484 L-Arginine + 0.006266 L-Asparagine + 0.005442 L-Aspartate + 25.0033 ATP + 0.004658 Calcium + 0.039664 cholesterol + 0.055853 Chloride + 0.02097 cardiolipin + 0.000158 CoA + 0.001095 CTP + 0.000621 L-Cysteine + 1e-06 dUTPase + 5.7e-05 DATP + 3.8e-05 DCTP + 2.2e-05 DGTP + 6.8e-05 DTTP + 0.020433 fatty acid + 0.00021 FAD + 0.017299 Gal-DAG + 0.003283 L-Glutamine + 0.005754 L-Glutamate + 0.009022 Glycine + 0.00219 GTP + 25 H2O + 0.001213 L-Histidine + 0.008749 L-Isoleucine + 0.84016 Potassium + 0.008533 L-Leucine + 0.004288 lipogalactan + 0.009073 L-Lysine + 0.001765 L-Methionine + 0.00021 5,10-methenyltetrahydrofolate tri-L-glutamate + 0.007763 Magnesium + 0.057153 Sodium + 0.000105 NADP+ + 0.039359 phosphatidylglycerol + 0.002961 L-Phenylalanine + 0.003023 L-Proline + 0.012567 protein + 0.00021 pyridoxal phosphate + 0.006713 L-Serine + 0.006344 spermine + 0.006481 triacylglycerol + 0.00021 thiamin diphosphate + 0.006002 L-Threonine + 0.000415 L-Tryptophan + 0.002284 L-Tyrosine + 0.00219 UTP + 0.007066 L-Valine => 25 ADP + Biomass: total + 25 H+ + 24.9609 Phosphate